Glycolysis / Gluconeogenesis in Selenihalanaerobacter shriftii ATCC BAA 73
Subsystem of EMBL GEMs Selenihalanaerobacter shriftii ATCC BAA 73, a genome-scale metabolic model of Selenihalanaerobacter shriftii ATCC BAA 73. It holds 15 reactions and 22 genes.
The model file names no subsystems; reactions are grouped by the subsystem or pathway that their identifiers have in BiGG, VMH, KEGG or MetaCyc, so a group may be only a fragment of its pathway.

1. Enolase (ENO), EC 4.2.1.11
   D-Glycerate 2-phosphate <=> H2O + Phosphoenolpyruvate  (cytosol)
   Genes: WP_078809263.1

2. Pyruvate kinase (PYK), EC 2.7.1.40
   ADP + H+ + Phosphoenolpyruvate => ATP + Pyruvate  (cytosol)
   Genes: WP_078810822.1

3. Glycine-cleavage complex (GCCc), EC 1.8.1.4
   Nicotinamide adenine dinucleotide + Dihydrolipolprotein => H+ + Nicotinamide adenine dinucleotide - reduced + Lipoylprotein  (cytosol)
   Genes: WP_078808595.1 and WP_078808599.1 and WP_078808600.1 and WP_078808601.1

4. Hexokinase (D-glucose:ATP) (HEX1), EC 2.7.1.2
   ATP + D-Glucose => ADP + D-Glucose 6-phosphate + H+  (cytosol)
   Genes: WP_078809284.1

5. Glucose-6-phosphate isomerase (PGI), EC 5.3.1.9
   D-Glucose 6-phosphate <=> D-Fructose 6-phosphate  (cytosol)
   Genes: WP_078810810.1

6. Phosphofructokinase (PFK), EC 2.7.1.11
   ATP + D-Fructose 6-phosphate => ADP + D-Fructose 1,6-bisphosphate + H+  (cytosol)
   Genes: WP_078810823.1

7. Fructose-bisphosphate aldolase (FBA), EC 4.1.2.13
   D-Fructose 1,6-bisphosphate <=> Dihydroxyacetone phosphate + Glyceraldehyde 3-phosphate  (cytosol)
   Genes: WP_078809485.1

8. Triose-phosphate isomerase (TPI), EC 5.3.1.1
   Dihydroxyacetone phosphate <=> Glyceraldehyde 3-phosphate  (cytosol)
   Genes: WP_078809265.1

9. Glyceraldehyde-3-phosphate dehydrogenase (GAPD), EC 1.2.1.59
   Glyceraldehyde 3-phosphate + Nicotinamide adenine dinucleotide + Phosphate <=> 3-Phospho-D-glyceroyl phosphate + H+ + Nicotinamide adenine dinucleotide - reduced  (cytosol)
   Genes: WP_078809267.1

10. Phosphoglycerate kinase (PGK), EC 2.7.2.3
   3-Phospho-D-glycerate + ATP <=> 3-Phospho-D-glyceroyl phosphate + ADP  (cytosol)
   Genes: WP_078809266.1

11. Fructose-bisphosphatase (FBP), EC 3.1.3.11
   D-Fructose 1,6-bisphosphate + H2O => D-Fructose 6-phosphate + Phosphate  (cytosol)
   Genes: WP_078810092.1

12. Phosphoglycerate mutase (PGM), EC 5.4.2.12
   D-Glycerate 2-phosphate <=> 3-Phospho-D-glycerate  (cytosol)
   Genes: WP_078809264.1 or WP_078809499.1 or WP_078810976.1

13. Glycogen phosphorylase (GLCP)
   Glycogen + Phosphate => D-Glucose 1-phosphate  (cytosol)
   Genes: WP_078809581.1 or WP_078809674.1

14. Glucose-1-phosphate adenylyltransferase (GLGC), EC 2.7.7.27
   ATP + D-Glucose 1-phosphate + H+ => ADPglucose + Diphosphate  (cytosol)
   Genes: WP_078809566.1

15. Glycogen synthase (ADPGlc) (GLCS1), EC 2.4.1.21
   ADPglucose => ADP + Glycogen + H+  (cytosol)
   Genes: WP_078809090.1 or WP_078809290.1